# Bacterial chemotaxis - Ferribacterium limneticum
KEGG pathway fle02030
Organism: Ferribacterium limneticum (Prokaryotes > Bacteria > Betaproteobacteria > Ferribacterium)
Derived from the reference map by orthology, which does not show that the pathway is active here.
Class: Cellular Processes > Cell motility

Interactions and regulation (reference wiring, genes placed by orthology):
* Key: -> activation, -| inhibition, => induced expression, =| repressed expression, --- binding, -+- dissociation, ..> indirect effect, -/- lost interaction, ... state change.
* KI610_03820 [cheA]/KI610_03890 [cheA] -> cheY group (cheY, KI610_03815 [cheY], KI610_14515 [cheY], KI610_16980 [cheY]); KI610_03860 [cheB]/KI610_09590 [cheBR]; KI610_03870 [cheV]/KI610_03875 [cheV] (phosphorylation)
* KI610_03860 [cheB]/KI610_09590 [cheBR] -> KI610_00080 [mcp] group (KI610_00080 [mcp], KI610_00485 [mcp], KI610_02730 [mcp], KI610_03830 [mcp], KI610_03845 [mcp], KI610_04850 [mcp], KI610_07475 [mcp], KI610_07565 [mcp], KI610_09740 [mcp], KI610_09980 [mcp], KI610_11930 [mcp], KI610_13320 [mcp], KI610_13455 [mcp], KI610_14830 [mcp], KI610_15720 [mcp], KI610_16900 [mcp]); KI610_06205 [aer]/KI610_12955 [aer]/KI610_14645 [aer] (demethylation, inhibition)
* KI610_06205 [aer]/KI610_12955 [aer]/KI610_14645 [aer] -> the complex of KI610_03825 [cheW] + KI610_03820 [cheA]/KI610_03890 [cheA]
* KI610_00080 [mcp] group -> the complex of KI610_03825 [cheW] + KI610_03820 [cheA]/KI610_03890 [cheA]
* cheY group ..> the complex of fliN + fliM + fliG
* the complex of fliN + fliM + fliG ..> the complex of motA/KI610_03920 [motA] + motB/motD
* cheD -> KI610_00080 [mcp] group; KI610_06205 [aer]/KI610_12955 [aer]/KI610_14645 [aer]
* KI610_00190 [cheR]/KI610_03850 [cheR]/KI610_09590 [cheBR] -> KI610_00080 [mcp] group; KI610_06205 [aer]/KI610_12955 [aer]/KI610_14645 [aer] (methylation, inhibition)
* cheZ -| cheY group (dephosphorylation)
* fliN -| cheY group (dephosphorylation)

Genes:
* KI610_00080: PAS domain-containing methyl-accepting chemotaxis protein [K03406]
* KI610_00485: methyl-accepting chemotaxis protein [K03406]
* KI610_02730: HAMP domain-containing protein [K03406]
* KI610_03830: MCP four helix bundle domain-containing protein [K03406]
* KI610_03845: HAMP domain-containing protein [K03406]
* KI610_04850: methyl-accepting chemotaxis protein [K03406]
* KI610_07475: methyl-accepting chemotaxis protein [K03406]
* KI610_07565: methyl-accepting chemotaxis protein [K03406]
* KI610_09740: methyl-accepting chemotaxis protein [K03406]
* KI610_09980: methyl-accepting chemotaxis protein [K03406]
* KI610_11930: methyl-accepting chemotaxis protein [K03406]
* KI610_13320: methyl-accepting chemotaxis protein [K03406]
* KI610_13455: methyl-accepting chemotaxis protein [K03406]
* KI610_14830: HAMP domain-containing protein [K03406]
* KI610_15720: methyl-accepting chemotaxis protein [K03406]
* KI610_16900: methyl-accepting chemotaxis protein [K03406]
* KI610_06205: methyl-accepting chemotaxis protein [K03776]
* KI610_12955: PAS domain-containing methyl-accepting chemotaxis protein [K03776]
* KI610_14645: methyl-accepting chemotaxis protein [K03776]
* KI610_03820: chemotaxis protein CheW [K03407; EC 2.7.13.3]
* KI610_03890: chemotaxis protein CheA [K03407; EC 2.7.13.3]
* KI610_03825: chemotaxis protein CheW [K03408]
* KI610_03815: response regulator [K03413]
* cheY (KI610_03880): chemotaxis response regulator CheY [K03413]
* KI610_14515: response regulator [K03413]
* KI610_16980: response regulator [K03413]
* cheZ (KI610_03885): protein phosphatase CheZ [K03414]
* KI610_03860: chemotaxis response regulator protein-glutamate methylesterase [K03412; EC 3.1.1.61, 3.5.1.44]
* KI610_09590: PAS domain-containing protein [K13924; EC 2.1.1.80, 3.1.1.61]
* KI610_03870: chemotaxis protein CheV [K03415]
* KI610_03875: chemotaxis protein CheV [K03415]
* cheD (KI610_03855): chemoreceptor glutamine deamidase CheD [K03411; EC 3.5.1.44]
* KI610_00190: hypothetical protein [K00575; EC 2.1.1.80]
* KI610_03850: chemotaxis protein CheR [K00575; EC 2.1.1.80]
* fliG (KI610_04060): flagellar motor switch protein FliG [K02410]
* fliM (KI610_04030): flagellar motor switch protein FliM [K02416]
* fliN (KI610_04025): flagellar motor switch protein FliN [K02417]
* motA (KI610_03805): flagellar motor stator protein MotA [K02556]
* KI610_03920: flagellar motor protein [K02556]
* motB (KI610_03810): flagellar motor protein MotB [K02557]
* motD (KI610_03925): flagellar motor protein MotD [K02557]
